Glycerophospholipid metabolism in Azonexus hydrophilus DSM 23864
Subsystem of EMBL GEMs Azonexus hydrophilus DSM 23864, a genome-scale metabolic model of Azonexus hydrophilus DSM 23864. It holds 139 reactions and 16 genes.
The model file names no subsystems; reactions are grouped by the subsystem or pathway that their identifiers have in BiGG, VMH, KEGG or MetaCyc, so a group may be only a fragment of its pathway.

- Dodecanoyl-ACP (n-C12:0ACP) + H+ + Phosphate -> Acyl carrier protein + Dodecanoly-phosphate (n-C12:0) in the cytosol. Acyl-(acyl carrier protein):phosphate acyltransferase (C12:0), encoded by WP_028995622.1 or (WP_028995618.1 and WP_028995622.1).
- Dodecanoly-phosphate (n-C12:0) + Glycerol 3-phosphate -> 1-dodecanoyl-sn-glycerol 3-phosphate + H+ + Phosphate in the cytosol. Acyl-phosphate:glycerol-3-phosphate acyltransferase (C12:0), encoded by WP_028995138.1.
- 1-dodecanoyl-sn-glycerol 3-phosphate + Dodecanoyl-ACP (n-C12:0ACP) -> Acyl carrier protein + 1,2-didodecanoyl-sn-glycerol 3-phosphate in the cytosol. 1-tetradecanoyl-sn-glycerol 3-phosphate O-acyltransferase (n-C12:0) (EC 2.3.1.51), encoded by WP_028995153.1.
- CTP + H+ + 1,2-didodecanoyl-sn-glycerol 3-phosphate -> CDP-1,2-didodecanoylglycerol + Diphosphate in the cytosol. CDP-diacylglycerol synthetase (n-C12:0) (EC 2.7.7.41), encoded by WP_028995463.1.
- CDP-1,2-didodecanoylglycerol + Glycerol 3-phosphate -> CMP + H+ + Phosphatidylglycerophosphate (didodecanoyl, n-C12:0) in the cytosol. Phosphatidylglycerol synthase (n-C12:0) (EC 2.7.8.5), encoded by WP_028995590.1.
- H2O + Phosphatidylglycerophosphate (didodecanoyl, n-C12:0) -> Phosphatidylglycerol (didodecanoyl, n-C12:0) + Phosphate in the cytosol. Phosphatidylglycerol phosphate phosphatase (n-C14:0) (EC 3.1.3.27), encoded by WP_043421201.1.
- CDP-1,2-didodecanoylglycerol + L-Serine -> CMP + H+ + Phosphatidylserine (didodecanoyl, n-C12:0) in the cytosol. Phosphatidylserine syntase (n-C12:0) (EC 2.7.8.8), encoded by WP_028994665.1.
- H+ + Phosphatidylserine (didodecanoyl, n-C12:0) -> CO2 + Phosphatidylethanolamine (didodecanoyl, n-C12:0) in the cytosol. Phosphatidylserine decarboxylase (n-C12:0) (EC 4.1.1.65), encoded by WP_028995811.1.
- H2O + 1,2-didodecanoyl-sn-glycerol 3-phosphate -> 1,2-Diacyl-sn-glycerol (didodecanoyl, n-C12:0) + Phosphate in the cytosol. Phosphatidate phosphatase (n-C12:0), no gene assigned.
- 1,2-Diacyl-sn-glycerol (didodecanoyl, n-C12:0) + ATP -> ADP + H+ + 1,2-didodecanoyl-sn-glycerol 3-phosphate in the cytosol. Diacylglycerol kinase (n-C12:0), encoded by WP_028994288.1.
- H+ + Myristoyl-ACP (n-C14:0ACP) + Phosphate -> Acyl carrier protein + Tetradecanoyl-phosphate (n-C14:0) in the cytosol. Acyl-(acyl carrier protein):phosphate acyltransferase (C14:0), encoded by WP_028995622.1 or (WP_028995618.1 and WP_028995622.1).
- Glycerol 3-phosphate + Tetradecanoyl-phosphate (n-C14:0) -> 1-tetradecanoyl-sn-glycerol 3-phosphate + H+ + Phosphate in the cytosol. Acyl-phosphate:glycerol-3-phosphate acyltransferase (C14:0), encoded by WP_028995138.1.
- 1-tetradecanoyl-sn-glycerol 3-phosphate + Myristoyl-ACP (n-C14:0ACP) -> Acyl carrier protein + 1,2-ditetradecanoyl-sn-glycerol 3-phosphate in the cytosol. 1-tetradecanoyl-sn-glycerol 3-phosphate O-acyltransferase (n-C14:0) (EC 2.3.1.51), encoded by WP_028995153.1.
- CTP + H+ + 1,2-ditetradecanoyl-sn-glycerol 3-phosphate -> CDP-1,2-ditetradecanoylglycerol + Diphosphate in the cytosol. CDP-diacylglycerol synthetase (n-C14:0) (EC 2.7.7.41), no gene assigned.
- CDP-1,2-ditetradecanoylglycerol + Glycerol 3-phosphate -> CMP + H+ + Phosphatidylglycerophosphate (ditetradecanoyl, n-C14:0) in the cytosol. Phosphatidylglycerol synthase (n-C14:0), no gene assigned.
- H2O + Phosphatidylglycerophosphate (ditetradecanoyl, n-C14:0) -> Phosphatidylglycerol (ditetradecanoyl, n-C14:0) + Phosphate in the cytosol. Phosphatidylglycerol phosphate phosphatase (n-C14:0), encoded by WP_043421201.1.
- CDP-1,2-ditetradecanoylglycerol + L-Serine -> CMP + H+ + Phosphatidylserine (ditetradecanoyl, n-C14:0) in the cytosol. Phosphatidylserine syntase (n-C14:0), no gene assigned.
- H+ + Phosphatidylserine (ditetradecanoyl, n-C14:0) -> CO2 + Phosphatidylethanolamine (ditetradecanoyl, n-C14:0) in the cytosol. Phosphatidylserine decarboxylase (n-C14:0), encoded by WP_028995811.1.
- H2O + 1,2-ditetradecanoyl-sn-glycerol 3-phosphate -> 1,2-Diacyl-sn-glycerol (ditetradecanoyl, n-C14:0) + Phosphate in the cytosol. Phosphatidate phosphatase (n-C14:0), no gene assigned.
- 1,2-Diacyl-sn-glycerol (ditetradecanoyl, n-C14:0) + ATP -> ADP + H+ + 1,2-ditetradecanoyl-sn-glycerol 3-phosphate in the cytosol. Diacylglycerol kinase (n-C14:0), encoded by WP_028994288.1.
- H+ + Phosphate + Cis-tetradec-7-enoyl-[acyl-carrier protein] (n-C14:1) -> Acyl carrier protein + Tetradecanoyl-phosphate (n-C14:1) in the cytosol. Acyl-(acyl carrier protein):phosphate acyltransferase (C14:1), encoded by WP_028995622.1 or (WP_028995618.1 and WP_028995622.1).
- Glycerol 3-phosphate + Tetradecanoyl-phosphate (n-C14:1) -> 1-tetradec-7-enoyl-sn-glycerol 3-phosphate + H+ + Phosphate in the cytosol. Acyl-phosphate:glycerol-3-phosphate acyltransferase (C14:1), encoded by WP_028995138.1.
- 1-tetradec-7-enoyl-sn-glycerol 3-phosphate + Cis-tetradec-7-enoyl-[acyl-carrier protein] (n-C14:1) -> Acyl carrier protein + 1,2-ditetradec-7-enoyl-sn-glycerol 3-phosphate in the cytosol. 1-tetradec-7-enoyl-sn-glycerol 3-phosphate O-acyltransferase (n-C14:1) (EC 2.3.1.51), encoded by WP_028995153.1.
- CTP + H+ + 1,2-ditetradec-7-enoyl-sn-glycerol 3-phosphate -> CDP-1,2-ditetradec-7-enoylglycerol + Diphosphate in the cytosol. CDP-diacylglycerol synthetase (n-C14:1) (EC 2.7.7.41), no gene assigned.
- CDP-1,2-ditetradec-7-enoylglycerol + Glycerol 3-phosphate -> CMP + H+ + Phosphatidylglycerophosphate (ditetradec-7-enoyl, n-C14:1) in the cytosol. Phosphatidylglycerol synthase (n-C14:1), no gene assigned.
- H2O + Phosphatidylglycerophosphate (ditetradec-7-enoyl, n-C14:1) -> Phosphatidylglycerol (ditetradec-7-enoyl, n-C14:1) + Phosphate in the cytosol. Phosphatidylglycerol phosphate phosphatase (n-C14:1), encoded by WP_043421201.1.
- H2O + 1,2-ditetradec-7-enoyl-sn-glycerol 3-phosphate -> 1,2-Diacyl-sn-glycerol (ditetradec-7-enoyl, n-C14:1) + Phosphate in the cytosol. Phosphatidate phosphatase (n-C14:1), no gene assigned.
- 1,2-Diacyl-sn-glycerol (ditetradec-7-enoyl, n-C14:1) + ATP -> ADP + H+ + 1,2-ditetradec-7-enoyl-sn-glycerol 3-phosphate in the cytosol. Diacylglycerol kinase (n-C14:1), encoded by WP_028994288.1.
- H+ + Palmitoyl-ACP (n-C16:0ACP) + Phosphate -> Acyl carrier protein + Hexadecanoyl-phosphate (n-C16:0) in the cytosol. Acyl-(acyl carrier protein):phosphate acyltransferase (C16:0), encoded by WP_028995622.1 or (WP_028995618.1 and WP_028995622.1).
- Glycerol 3-phosphate + Hexadecanoyl-phosphate (n-C16:0) -> 1-hexadecanoyl-sn-glycerol 3-phosphate + H+ + Phosphate in the cytosol. Acyl-phosphate:glycerol-3-phosphate acyltransferase (C16:0), encoded by WP_028995138.1.
- 1-hexadecanoyl-sn-glycerol 3-phosphate + Palmitoyl-ACP (n-C16:0ACP) -> Acyl carrier protein + 1,2-dihexadecanoyl-sn-glycerol 3-phosphate in the cytosol. 1-hexadecanoyl-sn-glycerol 3-phosphate O-acyltransferase (n-C16:0) (EC 2.3.1.51), encoded by WP_028995153.1.
- CTP + H+ + 1,2-dihexadecanoyl-sn-glycerol 3-phosphate -> CDP-1,2-dihexadecanoylglycerol + Diphosphate in the cytosol. CDP-diacylglycerol synthetase (n-C16:0) (EC 2.7.7.41), encoded by WP_028995463.1.
- CDP-1,2-dihexadecanoylglycerol + Glycerol 3-phosphate -> CMP + H+ + Phosphatidylglycerophosphate (dihexadecanoyl, n-C16:0) in the cytosol. Phosphatidylglycerol synthase (n-C16:0) (EC 2.7.8.5), encoded by WP_028995590.1.
- H2O + Phosphatidylglycerophosphate (dihexadecanoyl, n-C16:0) -> Phosphatidylglycerol (dihexadecanoyl, n-C16:0) + Phosphate in the cytosol. Phosphatidylglycerol phosphate phosphatase (n-C16:0) (EC 3.1.3.27), encoded by WP_043421201.1.
- CDP-1,2-dihexadecanoylglycerol + L-Serine -> CMP + H+ + Phosphatidylserine (dihexadecanoyl, n-C16:0) in the cytosol. Phosphatidylserine syntase (n-C16:0) (EC 2.7.8.8), encoded by WP_028994665.1.
- H+ + Phosphatidylserine (dihexadecanoyl, n-C16:0) -> CO2 + Phosphatidylethanolamine (dihexadecanoyl, n-C16:0) in the cytosol. Phosphatidylserine decarboxylase (n-C16:0) (EC 4.1.1.65), encoded by WP_028995811.1.
- H2O + 1,2-dihexadecanoyl-sn-glycerol 3-phosphate -> 1,2-Diacyl-sn-glycerol (dihexadecanoyl, n-C16:0) + Phosphate in the cytosol. Phosphatidate phosphatase (n-C16:0) (EC 3.1.3.4), no gene assigned.
- 1,2-Diacyl-sn-glycerol (dihexadecanoyl, n-C16:0) + ATP -> ADP + H+ + 1,2-dihexadecanoyl-sn-glycerol 3-phosphate in the cytosol. Diacylglycerol kinase (n-C16:0) (EC 2.7.1.107), encoded by WP_028994288.1.
- H+ + Cis-hexadec-9-enoyl-[acyl-carrier protein] (n-C16:1) + Phosphate -> Acyl carrier protein + Hexadecanoyl-phosphate (n-C16:1) in the cytosol. Acyl-(acyl carrier protein):phosphate acyltransferase (C16:1), encoded by WP_028995622.1 or (WP_028995618.1 and WP_028995622.1).
- Glycerol 3-phosphate + Hexadecanoyl-phosphate (n-C16:1) -> 1-hexadec-9-enoyl-sn-glycerol 3-phosphate + H+ + Phosphate in the cytosol. Acyl-phosphate:glycerol-3-phosphate acyltransferase (C16:1), encoded by WP_028995138.1.
- 1-hexadec-9-enoyl-sn-glycerol 3-phosphate + Cis-hexadec-9-enoyl-[acyl-carrier protein] (n-C16:1) -> Acyl carrier protein + 1,2-dihexadec-9-enoyl-sn-glycerol 3-phosphate in the cytosol. 1-hexadec-7-enoyl-sn-glycerol 3-phosphate O-acyltransferase (n-C16:1) (EC 2.3.1.51), encoded by WP_028995153.1.
- CTP + H+ + 1,2-dihexadec-9-enoyl-sn-glycerol 3-phosphate -> CDP-1,2-dihexadec-9-enoylglycerol + Diphosphate in the cytosol. CDP-diacylglycerol synthetase (n-C16:1) (EC 2.7.7.41), encoded by WP_028995463.1.
- CDP-1,2-dihexadec-9-enoylglycerol + Glycerol 3-phosphate -> CMP + H+ + Phosphatidylglycerophosphate (dihexadec-9-enoyl, n-C16:1) in the cytosol. Phosphatidylglycerol synthase (n-C16:1) (EC 2.7.8.5), encoded by WP_028995590.1.
- H2O + Phosphatidylglycerophosphate (dihexadec-9-enoyl, n-C16:1) -> Phosphatidylglycerol (dihexadec-9-enoyl, n-C16:1) + Phosphate in the cytosol. Phosphatidylglycerol phosphate phosphatase (n-C16:1) (EC 3.1.3.27), encoded by WP_043421201.1.
- CDP-1,2-dihexadec-9-enoylglycerol + L-Serine -> CMP + H+ + Phosphatidylserine (dihexadec-9-enoyl, n-C16:1) in the cytosol. Phosphatidylserine syntase (n-C16:1) (EC 2.7.8.8), encoded by WP_028994665.1.
- H+ + Phosphatidylserine (dihexadec-9-enoyl, n-C16:1) -> CO2 + Phosphatidylethanolamine (dihexadec-9enoyl, n-C16:1) in the cytosol. Phosphatidylserine decarboxylase (n-C16:1) (EC 4.1.1.65), encoded by WP_028995811.1.
- H+ + Octadecanoyl-ACP (n-C18:0ACP) + Phosphate -> Acyl carrier protein + Octadecanoyl-phosphate (n-C18:0) in the cytosol. Acyl-(acyl carrier protein):phosphate acyltransferase (C18:0), encoded by WP_028995622.1 or (WP_028995618.1 and WP_028995622.1).
- Glycerol 3-phosphate + Octadecanoyl-phosphate (n-C18:0) -> 1-octadecanoyl-sn-glycerol 3-phosphate + H+ + Phosphate in the cytosol. Acyl-phosphate:glycerol-3-phosphate acyltransferase (C18:0), encoded by WP_028995138.1.
- 1-octadecanoyl-sn-glycerol 3-phosphate + Octadecanoyl-ACP (n-C18:0ACP) -> Acyl carrier protein + 1,2-dioctadecanoyl-sn-glycerol 3-phosphate in the cytosol. 1-octadecanoyl-sn-glycerol 3-phosphate O-acyltransferase (n-C18:0) (EC 2.3.1.51), encoded by WP_028995153.1.
- CTP + H+ + 1,2-dioctadecanoyl-sn-glycerol 3-phosphate -> CDP-1,2-dioctadecanoylglycerol + Diphosphate in the cytosol. CDP-diacylglycerol synthetase (n-C18:0) (EC 2.7.7.41), encoded by WP_028995463.1.
- CDP-1,2-dioctadecanoylglycerol + Glycerol 3-phosphate -> CMP + H+ + Phosphatidylglycerophosphate (dioctadecanoyl, n-C18:0) in the cytosol. Phosphatidylglycerol synthase (n-C18:0) (EC 2.7.8.5), encoded by WP_028995590.1.
- H2O + Phosphatidylglycerophosphate (dioctadecanoyl, n-C18:0) -> Phosphatidylglycerol (dioctadecanoyl, n-C18:0) + Phosphate in the cytosol. Phosphatidylglycerol phosphate phosphatase (n-C18:0) (EC 3.1.3.27), encoded by WP_043421201.1.
- CDP-1,2-dioctadecanoylglycerol + L-Serine -> CMP + H+ + Phosphatidylserine (dioctadecanoyl, n-C18:0) in the cytosol. Phosphatidylserine syntase (n-C18:0) (EC 2.7.8.8), encoded by WP_028994665.1.
- H+ + Phosphatidylserine (dioctadecanoyl, n-C18:0) -> CO2 + Phosphatidylethanolamine (dioctadecanoyl, n-C18:0) in the cytosol. Phosphatidylserine decarboxylase (n-C18:0) (EC 4.1.1.65), encoded by WP_028995811.1.
- H2O + 1,2-dioctadecanoyl-sn-glycerol 3-phosphate -> 1,2-Diacyl-sn-glycerol (dioctadecanoyl, n-C18:0) + Phosphate in the cytosol. Phosphatidate phosphatase (n-C18:0), no gene assigned.
- 1,2-Diacyl-sn-glycerol (dioctadecanoyl, n-C18:0) + ATP -> ADP + H+ + 1,2-dioctadecanoyl-sn-glycerol 3-phosphate in the cytosol. Diacylglycerol kinase (n-C18:0), encoded by WP_028994288.1.
- H+ + Cis-octadec-11-enoyl-[acyl-carrier protein] (n-C18:1) + Phosphate -> Acyl carrier protein + Octadecanoyl-phosphate (n-C18:1) in the cytosol. Acyl-(acyl carrier protein):phosphate acyltransferase (C18:1), encoded by WP_028995622.1 or (WP_028995618.1 and WP_028995622.1).
- Glycerol 3-phosphate + Octadecanoyl-phosphate (n-C18:1) -> 1-octadec-11-enoyl-sn-glycerol 3-phosphate + H+ + Phosphate in the cytosol. Acyl-phosphate:glycerol-3-phosphate acyltransferase (C18:1), encoded by WP_028995138.1.
- 1-octadec-11-enoyl-sn-glycerol 3-phosphate + Cis-octadec-11-enoyl-[acyl-carrier protein] (n-C18:1) -> Acyl carrier protein + 1,2-dioctadec-11-enoyl-sn-glycerol 3-phosphate in the cytosol. 1-octadec-7-enoyl-sn-glycerol 3-phosphate O-acyltransferase (n-C18:1) (EC 2.3.1.51), encoded by WP_028995153.1.
- CTP + H+ + 1,2-dioctadec-11-enoyl-sn-glycerol 3-phosphate -> CDP-1,2-dioctadec-11-enoylglycerol + Diphosphate in the cytosol. CDP-diacylglycerol synthetase (n-C18:1) (EC 2.7.7.41), encoded by WP_028995463.1.
- CDP-1,2-dioctadec-11-enoylglycerol + Glycerol 3-phosphate -> CMP + H+ + Phosphatidylglycerophosphate (dioctadec-11-enoyl, n-C18:1) in the cytosol. Phosphatidylglycerol synthase (n-C18:1) (EC 2.7.8.5), encoded by WP_028995590.1.
- H2O + Phosphatidylglycerophosphate (dioctadec-11-enoyl, n-C18:1) -> Phosphatidylglycerol (dioctadec-11-enoyl, n-C18:1) + Phosphate in the cytosol. Phosphatidylglycerol phosphate phosphatase (n-C18:1) (EC 3.1.3.27), encoded by WP_043421201.1.
- CDP-1,2-dioctadec-11-enoylglycerol + L-Serine -> CMP + H+ + Phosphatidylserine (dioctadec-11-enoyl, n-C18:1) in the cytosol. Phosphatidylserine syntase (n-C18:1) (EC 2.7.8.8), encoded by WP_028994665.1.
- H+ + Phosphatidylserine (dioctadec-11-enoyl, n-C18:1) -> CO2 + Phosphatidylethanolamine (dioctadec-11-enoyl, n-C18:1) in the cytosol. Phosphatidylserine decarboxylase (n-C18:1) (EC 4.1.1.65), encoded by WP_028995811.1.
- 2-dodecanoyl-sn-glycerol 3-phosphate + H2O -> Dodecanoate (n-C12:0) + Glycerol 3-phosphate + 2 H+ in the cytosol. Lysophospholipase L2 (2-acylglycerophosphotidate, n-C12:0) (EC 3.1.1.5), no gene assigned.
- 2-Acyl-sn-glycero-3-phosphoethanolamine (n-C12:0) + ATP + Dodecanoate (n-C12:0) -> AMP + Phosphatidylethanolamine (didodecanoyl, n-C12:0) + Diphosphate in the cytosol. 2-acyl-glycerophospho-ethanolamine acyltransferase (n-C12:0), encoded by WP_028994222.1 or WP_028994223.1.
- 2-Acyl-sn-glycero-3-phosphoglycerol (n-C12:0) + ATP + Dodecanoate (n-C12:0) -> AMP + Phosphatidylglycerol (didodecanoyl, n-C12:0) + Diphosphate in the cytosol. 2-acyl-glycerophospho-glycerol acyltransferase (n-C12:0), encoded by WP_028994222.1 or WP_028994223.1.
- Glycerol 3-phosphate + Nicotinamide adenine dinucleotide <-> Dihydroxyacetone phosphate + H+ + Nicotinamide adenine dinucleotide - reduced in the cytosol. Glycerol-3-phosphate dehydrogenase (NAD) (EC 1.1.1.94), encoded by WP_028994921.1.
- Dihydroxyacetone phosphate + H+ + Nicotinamide adenine dinucleotide phosphate - reduced -> Glycerol 3-phosphate + Nicotinamide adenine dinucleotide phosphate in the cytosol. Glycerol-3-phosphate dehydrogenase (NADP) (EC 1.1.1.94), encoded by WP_028994921.1.
- 2-tetradec-7-enoyl-sn-glycerol 3-phosphate + H2O -> Glycerol 3-phosphate + 2 H+ + Tetradecenoate (n-C14:1) in the cytosol. Lysophospholipase L2 (2-acylglycerophosphotidate, n-C14:1) (EC 3.1.1.5), no gene assigned.
- 2-Acyl-sn-glycero-3-phosphoethanolamine (n-C14:1) + ATP + Tetradecenoate (n-C14:1) -> AMP + Phosphatidylethanolamine (ditetradec-7-enoyl, n-C14:1) + Diphosphate in the cytosol. 2-acyl-glycerophospho-ethanolamine acyltransferase (n-C14:1), encoded by WP_028994222.1 or WP_028994223.1.
- 2-Acyl-sn-glycero-3-phosphoglycerol (n-C14:1) + ATP + Tetradecenoate (n-C14:1) -> AMP + Phosphatidylglycerol (ditetradec-7-enoyl, n-C14:1) + Diphosphate in the cytosol. 2-acyl-glycerophospho-glycerol acyltransferase (n-C14:1), encoded by WP_028994222.1 or WP_028994223.1.
- 2-Acyl-sn-glycero-3-phosphoethanolamine (n-C12:0) + H2O -> Dodecanoate (n-C12:0) + Sn-Glycero-3-phosphoethanolamine + H+ in the cytosol. Lysophospholipase L2 (2-acylglycerophosphoethanolamine, n-C12:0), no gene assigned.
- Sn-Glycero-3-phosphoethanolamine + H2O -> Ethanolamine + Glycerol 3-phosphate + H+ in the cytosol. Glycerophosphodiester phosphodiesterase (Glycerophosphoethanolamine) (EC 3.1.4.46), encoded by WP_028996213.1.
- 2-Acyl-sn-glycero-3-phosphoethanolamine (n-C14:0) + H2O -> Sn-Glycero-3-phosphoethanolamine + H+ + Tetradecanoate (n-C14:0) in the cytosol. Lysophospholipase L2 (2-acylglycerophosphoethanolamine, n-C14:0), no gene assigned.
- 2-Acyl-sn-glycero-3-phosphoethanolamine (n-C14:0) + ATP + Tetradecanoate (n-C14:0) -> AMP + Phosphatidylethanolamine (ditetradecanoyl, n-C14:0) + Diphosphate in the cytosol. 2-acyl-glycerophospho-ethanolamine acyltransferase (n-C14:0), encoded by WP_028994222.1 or WP_028994223.1.
- 2-Acyl-sn-glycero-3-phosphoglycerol (n-C14:0) + ATP + Tetradecanoate (n-C14:0) -> AMP + Phosphatidylglycerol (ditetradecanoyl, n-C14:0) + Diphosphate in the cytosol. 2-acyl-glycerophospho-glycerol acyltransferase (n-C14:0), encoded by WP_028994222.1 or WP_028994223.1.
- 2-Acyl-sn-glycero-3-phosphoethanolamine (n-C16:0) + H2O -> Sn-Glycero-3-phosphoethanolamine + H+ + Hexadecanoate (n-C16:0) in the cytosol. Lysophospholipase L2 (2-acylglycerophosphoethanolamine, n-C16:0) (EC 3.1.1.5), no gene assigned.
- 2-Acyl-sn-glycero-3-phosphoethanolamine (n-C16:0) + ATP + Hexadecanoate (n-C16:0) -> AMP + Phosphatidylethanolamine (dihexadecanoyl, n-C16:0) + Diphosphate in the cytosol. 2-acyl-glycerophospho-ethanolamine acyltransferase (n-C16:0) (EC 2.3.1.40), encoded by WP_028994222.1 or WP_028994223.1.
- 2-Acyl-sn-glycero-3-phosphoglycerol (n-C16:0) + ATP + Hexadecanoate (n-C16:0) -> AMP + Phosphatidylglycerol (dihexadecanoyl, n-C16:0) + Diphosphate in the cytosol. 2-acyl-glycerophospho-glycerol acyltransferase (n-C16:0), encoded by WP_028994222.1 or WP_028994223.1.
- 2-Acyl-sn-glycero-3-phosphoethanolamine (n-C16:1) + H2O -> Sn-Glycero-3-phosphoethanolamine + H+ + Hexadecenoate (n-C16:1) in the cytosol. Lysophospholipase L2 (2-acylglycerophosphoethanolamine, n-C16:1), no gene assigned.
- 2-Acyl-sn-glycero-3-phosphoethanolamine (n-C16:1) + ATP + Hexadecenoate (n-C16:1) -> AMP + Phosphatidylethanolamine (dihexadec-9enoyl, n-C16:1) + Diphosphate in the cytosol. 2-acyl-glycerophospho-ethanolamine acyltransferase (n-C16:1), encoded by WP_028994222.1 or WP_028994223.1.
- 2-Acyl-sn-glycero-3-phosphoglycerol (n-C16:1) + ATP + Hexadecenoate (n-C16:1) -> AMP + Phosphatidylglycerol (dihexadec-9-enoyl, n-C16:1) + Diphosphate in the cytosol. 2-acyl-glycerophospho-glycerol acyltransferase (n-C16:1), encoded by WP_028994222.1 or WP_028994223.1.
- 2-Acyl-sn-glycero-3-phosphoethanolamine (n-C18:0) + H2O -> Sn-Glycero-3-phosphoethanolamine + H+ + Octadecanoate (n-C18:0) in the cytosol. Lysophospholipase L2 (2-acylglycerophosphoethanolamine, n-C18:0) (EC 3.1.1.5), no gene assigned.
- 2-Acyl-sn-glycero-3-phosphoethanolamine (n-C18:0) + ATP + Octadecanoate (n-C18:0) -> AMP + Phosphatidylethanolamine (dioctadecanoyl, n-C18:0) + Diphosphate in the cytosol. 2-acyl-glycerophospho-ethanolamine acyltransferase (n-C18:0) (EC 2.3.1.40), encoded by WP_028994222.1 or WP_028994223.1.
- 2-Acyl-sn-glycero-3-phosphoglycerol (n-C18:0) + ATP + Octadecanoate (n-C18:0) -> AMP + Phosphatidylglycerol (dioctadecanoyl, n-C18:0) + Diphosphate in the cytosol. 2-acyl-glycerophospho-glycerol acyltransferase (n-C18:0), encoded by WP_028994222.1 or WP_028994223.1.
- 2-Acyl-sn-glycero-3-phosphoethanolamine (n-C18:1) + H2O -> Sn-Glycero-3-phosphoethanolamine + H+ + Octadecenoate (n-C18:1) in the cytosol. Lysophospholipase L2 (2-acylglycerophosphoethanolamine, n-C18:1), no gene assigned.
- 2-Acyl-sn-glycero-3-phosphoethanolamine (n-C18:1) + ATP + Octadecenoate (n-C18:1) -> AMP + Phosphatidylethanolamine (dioctadec-11-enoyl, n-C18:1) + Diphosphate in the cytosol. 2-acyl-glycerophospho-ethanolamine acyltransferase (n-C18:1), encoded by WP_028994222.1 or WP_028994223.1.
- 2-Acyl-sn-glycero-3-phosphoglycerol (n-C18:1) + ATP + Octadecenoate (n-C18:1) -> AMP + Phosphatidylglycerol (dioctadec-11-enoyl, n-C18:1) + Diphosphate in the cytosol. 2-acyl-glycerophospho-glycerol acyltransferase (n-C18:1), encoded by WP_028994222.1 or WP_028994223.1.
- 2-Acyl-sn-glycero-3-phosphoglycerol (n-C12:0) + H2O -> Dodecanoate (n-C12:0) + Glycerophosphoglycerol + H+ in the cytosol. Lysophospholipase L2 (2-acylglycerophosphoglycerol, n-C12:0), no gene assigned.
- Glycerophosphoglycerol + H2O -> Glycerol + Glycerol 3-phosphate + H+ in the cytosol. Glycerophosphodiester phosphodiesterase (Glycerophosphoglycerol) (EC 3.1.4.46), encoded by WP_028996213.1.
- H2O + Phosphatidylglycerophosphate (didodecanoyl, n-C12:0) -> Phosphatidylglycerol (didodecanoyl, n-C12:0) + Phosphate in the periplasm. Phosphatidylglycerol phosphate phosphatase (periplasm, n-C14:0) (EC 3.1.3.27), encoded by WP_043421201.1.
- 2 Phosphatidylglycerol (didodecanoyl, n-C12:0) <-> Cardiolipin (tetradodecanoyl, n-C12:0) + Glycerol in the periplasm. Cardiolipin synthase (periplasmic, n-C12:0), encoded by WP_028994764.1.
- Cardiolipin (tetradodecanoyl, n-C12:0) + H2O -> H+ + 1,2-didodecanoyl-sn-glycerol 3-phosphate + Phosphatidylglycerol (didodecanoyl, n-C12:0) in the periplasm. Cardiolipin hydrolase (periplasm, n-C12:0), no gene assigned.
- H2O + 1,2-didodecanoyl-sn-glycerol 3-phosphate -> 2-dodecanoyl-sn-glycerol 3-phosphate + Dodecanoate (n-C12:0) in the periplasm. Phospholipase A1 (phosphatidate, n-C12:0) (periplasm) (EC 3.1.1.32), no gene assigned.
- H2O + Phosphatidylglycerol (didodecanoyl, n-C12:0) -> 2-Acyl-sn-glycero-3-phosphoglycerol (n-C12:0) + Dodecanoate (n-C12:0) + H+ in the periplasm. Phospholipase A1 (phosphatidylglycerol, n-C12:0) (periplasm), no gene assigned.
- 2 Phosphatidylglycerol (ditetradecanoyl, n-C14:0) <-> Cardiolipin (tetratetradecanoyl, n-C14:0) + Glycerol in the periplasm. Cardiolipin synthase (periplasmic, n-C14:0), encoded by WP_028994764.1.
- Cardiolipin (tetratetradecanoyl, n-C14:0) + H2O -> H+ + 1,2-ditetradecanoyl-sn-glycerol 3-phosphate + Phosphatidylglycerol (ditetradecanoyl, n-C14:0) in the periplasm. Cardiolipin hydrolase (periplasm, n-C14:0), no gene assigned.
- H2O + 1,2-ditetradecanoyl-sn-glycerol 3-phosphate -> 1-tetradecanoyl-sn-glycerol 3-phosphate + H+ + Tetradecanoate (n-C14:0) in the periplasm. Phospholipase A2 (phosphatidate, n-C14:0) (periplasm) (EC 3.1.1.4), no gene assigned.
- 1-tetradecanoyl-sn-glycerol 3-phosphate + H2O -> Glycerol 3-phosphate + H+ + Tetradecanoate (n-C14:0) in the periplasm. Lysophospholipase L1 (2-acylglycerophosphotidate, n-C14:0) (periplasm) (EC 3.1.1.5), encoded by WP_028995036.1.
- H2O + Phosphatidylglycerol (ditetradecanoyl, n-C14:0) -> 2-Acyl-sn-glycero-3-phosphoglycerol (n-C14:0) + H+ + Tetradecanoate (n-C14:0) in the periplasm. Phospholipase A1 (phosphatidylglycerol, n-C14:0) (periplasm), no gene assigned.
- 2 Phosphatidylglycerol (ditetradec-7-enoyl, n-C14:1) <-> Cardiolipin (tetratetradec-7-enoyl, n-C14:1) + Glycerol in the periplasm. Cardiolipin synthase (periplasmic, n-C14:1), encoded by WP_028994764.1.
- Cardiolipin (tetratetradec-7-enoyl, n-C14:1) + H2O -> H+ + 1,2-ditetradec-7-enoyl-sn-glycerol 3-phosphate + Phosphatidylglycerol (ditetradec-7-enoyl, n-C14:1) in the periplasm. Cardiolipin hydrolase (periplasm, n-C14:1), no gene assigned.
- H2O + 1,2-ditetradec-7-enoyl-sn-glycerol 3-phosphate -> 2-tetradec-7-enoyl-sn-glycerol 3-phosphate + Tetradecenoate (n-C14:1) in the periplasm. Phospholipase A1 (phosphatidate, n-C14:1) (periplasm) (EC 3.1.1.32), no gene assigned.
- H2O + Phosphatidylglycerol (ditetradec-7-enoyl, n-C14:1) -> 2-Acyl-sn-glycero-3-phosphoglycerol (n-C14:1) + H+ + Tetradecenoate (n-C14:1) in the periplasm. Phospholipase A1 (phosphatidylglycerol, n-C14:1) (periplasm), no gene assigned.
- 2 Phosphatidylglycerol (dihexadecanoyl, n-C16:0) <-> Cardiolipin (tetrahexadecanoyl, n-C16:0) + Glycerol in the periplasm. Cardiolipin synthase (periplasmic, n-C16:0), encoded by WP_028994764.1.
- Cardiolipin (tetrahexadecanoyl, n-C16:0) + H2O -> H+ + 1,2-dihexadecanoyl-sn-glycerol 3-phosphate + Phosphatidylglycerol (dihexadecanoyl, n-C16:0) in the periplasm. Cardiolipin hydrolase (periplasm, n-C16:0), no gene assigned.
- H2O + 1,2-dihexadecanoyl-sn-glycerol 3-phosphate -> 1-hexadecanoyl-sn-glycerol 3-phosphate + H+ + Hexadecanoate (n-C16:0) in the periplasm. Phospholipase A2 (phosphatidate, n-C16:0) (periplasm) (EC 3.1.1.4), no gene assigned.
- 1-hexadecanoyl-sn-glycerol 3-phosphate + H2O -> Glycerol 3-phosphate + H+ + Hexadecanoate (n-C16:0) in the periplasm. Lysophospholipase L1 (2-acylglycerophosphotidate, n-C16:0) (periplasm) (EC 3.1.1.5), encoded by WP_028995036.1.
- H2O + Phosphatidylglycerol (dihexadecanoyl, n-C16:0) -> 2-Acyl-sn-glycero-3-phosphoglycerol (n-C16:0) + H+ + Hexadecanoate (n-C16:0) in the periplasm. Phospholipase A1 (phosphatidylglycerol, n-C16:0) (periplasm), no gene assigned.
- 2 Phosphatidylglycerol (dihexadec-9-enoyl, n-C16:1) <-> Cardiolipin (tetrahexadec-9-enoyl, n-C16:1) + Glycerol in the periplasm. Cardiolipin synthase (periplasmic, n-C16:1), encoded by WP_028994764.1.
- Cardiolipin (tetrahexadec-9-enoyl, n-C16:1) + H2O -> H+ + 1,2-dihexadec-9-enoyl-sn-glycerol 3-phosphate + Phosphatidylglycerol (dihexadec-9-enoyl, n-C16:1) in the periplasm. Cardiolipin hydrolase (periplasm, n-C16:1), no gene assigned.
- H2O + 1,2-dihexadec-9-enoyl-sn-glycerol 3-phosphate -> 1-hexadec-9-enoyl-sn-glycerol 3-phosphate + H+ + Hexadecenoate (n-C16:1) in the periplasm. Phospholipase A2 (phosphatidate, n-C16:1) (periplasm), no gene assigned.
- 1-hexadec-9-enoyl-sn-glycerol 3-phosphate + H2O -> Glycerol 3-phosphate + H+ + Hexadecenoate (n-C16:1) in the periplasm. Lysophospholipase L1 (2-acylglycerophosphotidate, n-C16:1) (periplasm), encoded by WP_028995036.1.
- H2O + Phosphatidylglycerol (dihexadec-9-enoyl, n-C16:1) -> 2-Acyl-sn-glycero-3-phosphoglycerol (n-C16:1) + H+ + Hexadecenoate (n-C16:1) in the periplasm. Phospholipase A1 (phosphatidylglycerol, n-C16:1) (periplasm), no gene assigned.
- 2 Phosphatidylglycerol (dioctadecanoyl, n-C18:0) <-> Cardiolipin (tetraoctadecanoyl, n-C18:0) + Glycerol in the periplasm. Cardiolipin synthase (periplasmic, n-C18:0), encoded by WP_028994764.1.
- Cardiolipin (tetraoctadecanoyl, n-C18:0) + H2O -> H+ + 1,2-dioctadecanoyl-sn-glycerol 3-phosphate + Phosphatidylglycerol (dioctadecanoyl, n-C18:0) in the periplasm. Cardiolipin hydrolase (periplasm, n-C18:0), no gene assigned.
- H2O + 1,2-dioctadecanoyl-sn-glycerol 3-phosphate -> 1-octadecanoyl-sn-glycerol 3-phosphate + H+ + Octadecanoate (n-C18:0) in the periplasm. Phospholipase A2 (phosphatidate, n-C18:0) (periplasm) (EC 3.1.1.4), no gene assigned.
- 1-octadecanoyl-sn-glycerol 3-phosphate + H2O -> Glycerol 3-phosphate + H+ + Octadecanoate (n-C18:0) in the periplasm. Lysophospholipase L1 (2-acylglycerophosphotidate, n-C18:0) (periplasm) (EC 3.1.1.5), encoded by WP_028995036.1.
- H2O + Phosphatidylglycerol (dioctadecanoyl, n-C18:0) -> 2-Acyl-sn-glycero-3-phosphoglycerol (n-C18:0) + H+ + Octadecanoate (n-C18:0) in the periplasm. Phospholipase A1 (phosphatidylglycerol, n-C18:0) (periplasm), no gene assigned.
- 2 Phosphatidylglycerol (dioctadec-11-enoyl, n-C18:1) <-> Cardiolipin (tetraoctadec-11-enoyl, n-C18:1) + Glycerol in the periplasm. Cardiolipin synthase (periplasmic, n-C18:1), encoded by WP_028994764.1.
- Cardiolipin (tetraoctadec-11-enoyl, n-C18:1) + H2O -> H+ + 1,2-dioctadec-11-enoyl-sn-glycerol 3-phosphate + Phosphatidylglycerol (dioctadec-11-enoyl, n-C18:1) in the periplasm. Cardiolipin hydrolase (periplasm, n-C18:1), no gene assigned.
- H2O + 1,2-dioctadec-11-enoyl-sn-glycerol 3-phosphate -> 1-octadec-11-enoyl-sn-glycerol 3-phosphate + H+ + Octadecenoate (n-C18:1) in the periplasm. Phospholipase A2 (phosphatidate, n-C18:1) (periplasm), no gene assigned.
- 1-octadec-11-enoyl-sn-glycerol 3-phosphate + H2O -> Glycerol 3-phosphate + H+ + Octadecenoate (n-C18:1) in the periplasm. Lysophospholipase L1 (2-acylglycerophosphotidate, n-C18:1) (periplasm), encoded by WP_028995036.1.
- H2O + Phosphatidylglycerol (dioctadec-11-enoyl, n-C18:1) -> 2-Acyl-sn-glycero-3-phosphoglycerol (n-C18:1) + H+ + Octadecenoate (n-C18:1) in the periplasm. Phospholipase A1 (phosphatidylglycerol, n-C18:1) (periplasm), no gene assigned.
- H2O + Phosphatidylglycerophosphate (ditetradecanoyl, n-C14:0) -> Phosphatidylglycerol (ditetradecanoyl, n-C14:0) + Phosphate in the periplasm. Phosphatidylglycerol phosphate phosphatase (periplasm, n-C14:0), encoded by WP_043421201.1.
- H2O + Phosphatidylglycerophosphate (ditetradec-7-enoyl, n-C14:1) -> Phosphatidylglycerol (ditetradec-7-enoyl, n-C14:1) + Phosphate in the periplasm. Phosphatidylglycerol phosphate phosphatase (periplasm, n-C14:1), encoded by WP_043421201.1.
- H2O + Phosphatidylglycerophosphate (dihexadecanoyl, n-C16:0) -> Phosphatidylglycerol (dihexadecanoyl, n-C16:0) + Phosphate in the periplasm. Phosphatidylglycerol phosphate phosphatase (periplasm, n-C16:0) (EC 3.1.3.27), encoded by WP_043421201.1.
- H2O + Phosphatidylglycerophosphate (dihexadec-9-enoyl, n-C16:1) -> Phosphatidylglycerol (dihexadec-9-enoyl, n-C16:1) + Phosphate in the periplasm. Phosphatidylglycerol phosphate phosphatase (periplasm, n-C16:1) (EC 3.1.3.27), encoded by WP_043421201.1.
- H2O + Phosphatidylglycerophosphate (dioctadecanoyl, n-C18:0) -> Phosphatidylglycerol (dioctadecanoyl, n-C18:0) + Phosphate in the periplasm. Phosphatidylglycerol phosphate phosphatase (periplasm, n-C18:0) (EC 3.1.3.27), encoded by WP_043421201.1.
- H2O + Phosphatidylglycerophosphate (dioctadec-11-enoyl, n-C18:1) -> Phosphatidylglycerol (dioctadec-11-enoyl, n-C18:1) + Phosphate in the periplasm. Phosphatidylglycerol phosphate phosphatase (periplasm, n-C18:1) (EC 3.1.3.27), encoded by WP_043421201.1.
- H2O + Phosphatidylethanolamine (didodecanoyl, n-C12:0) -> 2-Acyl-sn-glycero-3-phosphoethanolamine (n-C12:0) + Dodecanoate (n-C12:0) + H+ in the periplasm. Phospholipase A1 (phosphatidylethanolamine, n-C12:0) (periplasm), no gene assigned.
- H2O + Phosphatidylethanolamine (ditetradecanoyl, n-C14:0) -> 2-Acyl-sn-glycero-3-phosphoethanolamine (n-C14:0) + H+ + Tetradecanoate (n-C14:0) in the periplasm. Phospholipase A1 (phosphatidylethanolamine, n-C14:0) (periplasm), no gene assigned.
- H2O + Phosphatidylethanolamine (ditetradec-7-enoyl, n-C14:1) -> 2-Acyl-sn-glycero-3-phosphoethanolamine (n-C14:1) + H+ + Tetradecenoate (n-C14:1) in the periplasm. Phospholipase A1 (phosphatidylethanolamine, n-C14:1) (periplasm), no gene assigned.
- H2O + Phosphatidylethanolamine (dihexadecanoyl, n-C16:0) -> 2-Acyl-sn-glycero-3-phosphoethanolamine (n-C16:0) + H+ + Hexadecanoate (n-C16:0) in the periplasm. Phospholipase A1 (phosphatidylethanolamine, n-C16:0) (periplasm) (EC 3.1.1.32), no gene assigned.
- H2O + Phosphatidylethanolamine (dihexadec-9enoyl, n-C16:1) -> 2-Acyl-sn-glycero-3-phosphoethanolamine (n-C16:1) + H+ + Hexadecenoate (n-C16:1) in the periplasm. Phospholipase A1 (phosphatidylethanolamine, n-C16:1) (periplasm), no gene assigned.
- H2O + Phosphatidylethanolamine (dioctadecanoyl, n-C18:0) -> 2-Acyl-sn-glycero-3-phosphoethanolamine (n-C18:0) + H+ + Octadecanoate (n-C18:0) in the periplasm. Phospholipase A1 (phosphatidylethanolamine, n-C18:0) (periplasm) (EC 3.1.1.32), no gene assigned.
- H2O + Phosphatidylethanolamine (dioctadec-11-enoyl, n-C18:1) -> 2-Acyl-sn-glycero-3-phosphoethanolamine (n-C18:1) + H+ + Octadecenoate (n-C18:1) in the periplasm. Phospholipase A1 (phosphatidylethanolamine, n-C18:1) (periplasm), no gene assigned.
- 5 H+ + 3 Nicotinamide adenine dinucleotide - reduced + Sulfite -> 3 H2O + Hydrogen sulfide + 3 Nicotinamide adenine dinucleotide in the cytosol. Sulfite reductase, no gene assigned.